coenzyme A biosynthesis I (prokaryotic)

Organism: Zea mays Tzi8
Source: MaizeGDB_E2P2_Tzi8 E2P2 pathway table (computationally predicted pathway/genome database)

Reactions in order:
1. (R)-4'-phosphopantothenate + L-cysteine + CTP => (R)-4'-phosphopantothenoyl-L-cysteine + diphosphate + CMP + H+ (EC 6.3.2.5; P-PANTOCYSLIG-RXN)
   enzyme: phosphopantothenate--cysteine ligase (CTP), encoded by Zm00042ab190070, Zm00042ab434600
2. H+ + (R)-4'-phosphopantothenoyl-L-cysteine => 4'-phosphopantetheine + CO2 (EC 4.1.1.36; P-PANTOCYSDECARB-RXN)
   enzyme: phosphopantothenoylcysteine decarboxylase, encoded by Zm00042ab005580, Zm00042ab123810
3. H+ + 4'-phosphopantetheine + ATP => 3'-dephospho-CoA + diphosphate (EC 2.7.7.3; PANTEPADENYLYLTRAN-RXN)
   enzyme: pantetheine-phosphate adenylyltransferase, encoded by Zm00042ab241090, Zm00042ab315110
4. 3'-dephospho-CoA + ATP => coenzyme A + ADP + H+ (EC 2.7.1.24; DEPHOSPHOCOAKIN-RXN)
   enzyme: dephospho-CoA kinase, encoded by Zm00042ab042010, Zm00042ab356830

Genes (8): Zm00042ab190070, Zm00042ab434600, Zm00042ab005580, Zm00042ab123810, Zm00042ab241090, Zm00042ab315110, Zm00042ab042010, Zm00042ab356830

Identifier: COA-PWY
Synonyms: CoA biosynthesis
Pathway class: Coenzyme A Biosynthesis
Linked pathways: (R)-4'-phosphopantothenate -> phosphopantothenate biosynthesis I; 3'-dephospho-CoA -> citrate lyase activation
Evidence in the reference record: experimental

Summary (from the reference record of this pathway):
General background: Coenzyme A (CoA) is a cofactor of ubiquitous occurrence in plants, bacteria and animals needed in a large number of enzymatic reactions central to intermediary metabolism, including the oxidation of fatty acids, carbohydrates, and amino acids. Coenzyme A is the common acyl carrier in prokaryotic and eukaryotic cells required for a multitude of reactions for both biosynthetic and degradative pathways amongst others forming derivatives that are key intermediates in energy metabolism [PMID 16415216]. The biosynthesis of CoA is of equal importance with regard to its recognition as a target for antibacterial drug discovery and to the association of human neurodegenerative disorder with mutations in pantothenate kinase [PMID 15893380]. About the pathway: The biosynthesis of CoA is carried out from pantothenate in five enzymatic steps. All of the enzymes involved have been recently identified in Arabidopsis thaliana and the metabolic sequence confirmed in vitro by combining the recombinant enzymes [PMID 12860978]. Pantothenate kinase, the enzyme catalyzing the first step, phosphorylates 4'-phosphopantothenate to 4'-phosphopantothenate followed by the addition of cysteine resulting in the formation of (R)-4'-phospho-N-pantothenoylcysteine (PPC). PPC is decarboxylated in the next reaction to 4'-phosphopantetheine and then in two successive reactions converted to CoA by the enzymatic action of 4'-phosphopantetheine adenylyltransferase and dephospho-CoA kinase [PMID 12860978] [PMID 12614618]. The reactions in the biosynthetic route towards CoA parallel the reaction sequence obtained in bacteria but differ regarding the functionality of the involved enzymes. In plants every step is catalyzed by single monofunctional enzymes, whereas in bacteria and mammals bifunctional enzymes are employed [PMID 16415216].
